MapMan bin: DNA damage response > base excision repair (BER)
Species: Cucumis sativus
Database: MapMan bin assignment (MapMan store resource 536)
Identifier: 14.5
Parent bin: DNA damage response
Child terms with annotated genes: DNA damage response > base excision repair (BER) > formamidopyrimidine-DNA glycosylase (FPG1) (1); DNA damage response > base excision repair (BER) > apurinic/apyrimidinic (AP) endonuclease activities (2); DNA damage response > base excision repair (BER) > bifunctional glycosylase-lyase and endonuclease (NTH) (1); DNA damage response > base excision repair (BER) > oxoguanine DNA glycosylase (OGG1) (1); DNA damage response > base excision repair (BER) > methyladenine-DNA glycosylase (MAG) (1); DNA damage response > base excision repair (BER) > bifunctional DNA glycosylase/lyase (ROS1) (3); DNA damage response > base excision repair (BER) > DNA ligase (LIG1) (1); DNA damage response > base excision repair (BER) > DNA phosphatase (ZDP) (1); DNA damage response > base excision repair (BER) > DNA repair protein (XRCC1) (1); DNA damage response > base excision repair (BER) > flap structure-specific endonuclease (FEN1) (1); DNA damage response > base excision repair (BER) > uracil repair DNA glycosylase (UNG) (1)

DNA damage response > base excision repair (BER) > formamidopyrimidine-DNA glycosylase (FPG1) (1):
- csav3_4g001910

DNA damage response > base excision repair (BER) > apurinic/apyrimidinic (AP) endonuclease activities (2):
csav3_3g040940, csav3_6g047130

DNA damage response > base excision repair (BER) > bifunctional glycosylase-lyase and endonuclease (NTH) (1):
- csav3_4g003300

DNA damage response > base excision repair (BER) > oxoguanine DNA glycosylase (OGG1) (1):
csav3_6g034200

DNA damage response > base excision repair (BER) > methyladenine-DNA glycosylase (MAG) (1):
- csav3_3g038650

DNA damage response > base excision repair (BER) > bifunctional DNA glycosylase/lyase (ROS1) (3):
- csav3_6g040410
- csav3_5g035660
- csav3_3g036780

DNA damage response > base excision repair (BER) > DNA ligase (LIG1) (1):
csav3_6g014300

DNA damage response > base excision repair (BER) > DNA phosphatase (ZDP) (1):
csav3_4g033100

DNA damage response > base excision repair (BER) > DNA repair protein (XRCC1) (1):
- csav3_7g033000

DNA damage response > base excision repair (BER) > flap structure-specific endonuclease (FEN1) (1):
csav3_1g038240

DNA damage response > base excision repair (BER) > uracil repair DNA glycosylase (UNG) (1):
csav3_5g013250
